N(7)-methylguanine-tRNA biosynthesis in Streptomyces rubrolavendulae

Class: tRNA modification. Proteins placed by automatic annotation (unreviewed entries).

Member: tRNA (guanine(46)-N(7))-methyltransferase (EC 2.1.1.33). Genes: trmB (A4G23_02593, A0A1D8G2R8)
  guanosine(46) in tRNA + S-adenosyl-L-methionine = N(7)-methylguanosine(46) in tRNA + S-adenosyl-L-homocysteine [RHEA:42708]
